Protein modification > phosphorylation > TKL protein kinase superfamily
Miscanthus sinensis, MapMan bin assignment (PLAZA 5.0)

Identifier: 18.4.1
Parent bin: Protein modification > phosphorylation
Child terms with annotated genes: Protein modification > phosphorylation > TKL protein kinase superfamily > protein kinase (LRR-I) (7); Protein modification > phosphorylation > TKL protein kinase superfamily > LRR-X protein kinase families (39); Protein modification > phosphorylation > TKL protein kinase superfamily > protein kinase (LRR-XI) (39); Protein modification > phosphorylation > TKL protein kinase superfamily > protein kinase (LRR-XII) (92); Protein modification > phosphorylation > TKL protein kinase superfamily > LRR-XIII protein kinase families (11); Protein modification > phosphorylation > TKL protein kinase superfamily > protein kinase (LRR-XIV) (5); Protein modification > phosphorylation > TKL protein kinase superfamily > protein kinase (LRR-XV) (15); Protein modification > phosphorylation > TKL protein kinase superfamily > protein kinase (CrlRLK1) (21); Protein modification > phosphorylation > TKL protein kinase superfamily > protein kinase (DUF26) (51); Protein modification > phosphorylation > TKL protein kinase superfamily > protein kinase (Extensin) (11); Protein modification > phosphorylation > TKL protein kinase superfamily > protein kinase (L-lectin) (111); Protein modification > phosphorylation > TKL protein kinase superfamily > protein kinase (LRR-II) (22); Protein modification > phosphorylation > TKL protein kinase superfamily > protein kinase (LRK10-1-like) (7); Protein modification > phosphorylation > TKL protein kinase superfamily > protein kinase (LysM) (23); Protein modification > phosphorylation > TKL protein kinase superfamily > protein kinase (PERK) (20); Protein modification > phosphorylation > TKL protein kinase superfamily > protein kinase (RKF3) (5); Protein modification > phosphorylation > TKL protein kinase superfamily > G-Lectin protein kinase families (84); Protein modification > phosphorylation > TKL protein kinase superfamily > protein kinase (WAK/WAKL) (141); Protein modification > phosphorylation > TKL protein kinase superfamily > protein kinase (Crinkly-like) (9); Protein modification > phosphorylation > TKL protein kinase superfamily > protein kinase (C-Lectin) (2); Protein modification > phosphorylation > TKL protein kinase superfamily > protein kinase (Thaumatin) (1); Protein modification > phosphorylation > TKL protein kinase superfamily > URK kinase families (8); Protein modification > phosphorylation > TKL protein kinase superfamily > protein kinase (LRR-III) (52); Protein modification > phosphorylation > TKL protein kinase superfamily > protein kinase (MAP3K-RAF) (94); Protein modification > phosphorylation > TKL protein kinase superfamily > MLK protein kinase families (8); Protein modification > phosphorylation > TKL protein kinase superfamily > protein kinase (PERK-related) (3); Protein modification > phosphorylation > TKL protein kinase superfamily > receptor-like protein kinase (RLCK-II) (2); Protein modification > phosphorylation > TKL protein kinase superfamily > receptor-like protein kinase (RLCK-IV) (14); Protein modification > phosphorylation > TKL protein kinase superfamily > receptor-like protein kinase (RLCK-V) (21); Protein modification > phosphorylation > TKL protein kinase superfamily > receptor-like protein kinase (RLCK-VI) (16); Protein modification > phosphorylation > TKL protein kinase superfamily > RLCK-VII receptor-like protein kinase families (90); Protein modification > phosphorylation > TKL protein kinase superfamily > RLCK-VIII receptor-like protein kinase families (23); Protein modification > phosphorylation > TKL protein kinase superfamily > RLCK-IX receptor-like protein kinase families (42); Protein modification > phosphorylation > TKL protein kinase superfamily > protein kinase (LRR-IV) (5); Protein modification > phosphorylation > TKL protein kinase superfamily > receptor-like protein kinase (RLCK-X) (4); Protein modification > phosphorylation > TKL protein kinase superfamily > receptor-like protein kinase (RLCK-XI) (2); Protein modification > phosphorylation > TKL protein kinase superfamily > receptor-like protein kinase (RLCK-XII) (10); Protein modification > phosphorylation > TKL protein kinase superfamily > receptor-like protein kinase (RLCK-XIII) (10); Protein modification > phosphorylation > TKL protein kinase superfamily > receptor-like protein kinase (RLCK-XV) (7); Protein modification > phosphorylation > TKL protein kinase superfamily > receptor-like protein kinase (RLCK-Os) (10); Protein modification > phosphorylation > TKL protein kinase superfamily > protein kinase (DLSV) (105); Protein modification > phosphorylation > TKL protein kinase superfamily > protein kinase (LRR-V) (15); Protein modification > phosphorylation > TKL protein kinase superfamily > LRR-VI protein kinase families (28); Protein modification > phosphorylation > TKL protein kinase superfamily > protein kinase (LRR-VII) (13); Protein modification > phosphorylation > TKL protein kinase superfamily > LRR-VIII protein kinase families (30); Protein modification > phosphorylation > TKL protein kinase superfamily > protein kinase (LRR-IX) (4)

Protein modification > phosphorylation > TKL protein kinase superfamily > protein kinase (LRR-I) (7):
Misin03G322200 Misin04G325400 Misin07G180600 Misin14G001000 Misin18G136800 Misin19G125000 MisinT135300

Protein modification > phosphorylation > TKL protein kinase superfamily > LRR-X protein kinase families (39):
- Misin08G041600
- Misin19G249400
- Misin17G032200
- Misin07G413600
- Misin07G075800
- Misin06G391000
- Misin03G085900
- Misin05G255400
- Misin08G010500
- Misin04G146200
- Misin04G082800
- Misin16G141300
- Misin08G041000
- Misin01G257400
- Misin17G143100
- Misin04G009400
- Misin07G043300
- Misin07G012900
- MisinT156000
- Misin15G058500
- Misin10G065400
- Misin13G078900
- MisinT396900
- Misin11G253400
- Misin08G041100
- Misin08G049400
- Misin11G246000
- Misin03G302100
- Misin14G056300
- Misin08G049300
- Misin12G270800
- Misin03G131500
- Misin05G371300
- Misin06G382400
- MisinT351200
- Misin18G243000
- Misin09G075000
- Misin11G120800
- Misin07G042700

Protein modification > phosphorylation > TKL protein kinase superfamily > protein kinase (LRR-XI) (39):
- Misin01G073200
- Misin01G425200
- Misin02G051500
- Misin02G406100
- Misin02G477600
- Misin03G020300
- Misin03G141900
- Misin03G189800
- Misin03G261200
- Misin04G028800
- Misin04G162800
- Misin04G222400
- Misin04G291000
- Misin05G350500
- Misin06G344800
- Misin07G009800
- Misin07G045400
- Misin07G218600
- Misin07G296000
- Misin07G296400
- Misin09G090400
- Misin09G090600
- Misin10G071600
- Misin10G072000
- Misin11G012800
- Misin11G135300
- Misin12G014000
- Misin12G115200
- Misin13G121100
- Misin13G194100
- Misin14G152900
- Misin14G153000
- Misin17G075600
- Misin17G266800
- Misin18G172100
- Misin18G271300
- MisinT145000
- MisinT206200
- MisinT545700

Protein modification > phosphorylation > TKL protein kinase superfamily > protein kinase (LRR-XII) (92):
- Misin01G206600
- Misin01G256500
- Misin01G418800
- Misin02G190900
- Misin03G070200
- Misin03G083300
- Misin03G087400
- Misin03G171000
- Misin03G174400
- Misin05G046700
- Misin05G046900
- Misin06G140800
- Misin06G229900
- Misin07G046600
- Misin07G088000
- Misin07G090900
- Misin07G161200
- Misin07G401200
- Misin07G401800
- Misin07G402000
- Misin07G402400
- Misin07G402800
- Misin08G009800
- Misin08G046600
- Misin08G175900
- Misin08G200500
- Misin09G004100
- Misin09G028600
- Misin09G048300
- Misin09G057100
- Misin09G090800
- Misin09G157800
- Misin09G181100
- Misin09G183600
- Misin09G184300
- Misin09G209600
- Misin09G211000
- Misin09G211300
- Misin10G002100
- Misin10G023100
- Misin10G023300
- Misin10G041800
- Misin10G042000
- Misin10G042200
- Misin10G049700
- Misin10G053200
- Misin10G053300
- Misin10G072300
- Misin10G121900
- Misin10G160400
- Misin10G188100
- Misin11G009100
- Misin11G027700
- Misin11G214200
- Misin11G235500
- Misin12G037000
- Misin12G202500
- Misin13G125900
- Misin14G062300
- Misin14G063000
- Misin14G166900
- Misin15G037100
- Misin15G066500
- Misin15G077200
- Misin15G117600
- Misin15G181600
- Misin15G181700
- Misin16G007600
- Misin16G241000
- Misin17G056100
- Misin17G078300
- Misin17G248700
- Misin18G070100
- Misin18G082600
- Misin18G171500
- Misin18G173700
- Misin18G229000
- Misin19G054100
- Misin19G057100
- Misin19G065500
- Misin19G065600
- Misin19G165400
- Misin19G166100
- Misin19G234900
- Misin19G248200
- MisinT024400
- MisinT095300
- MisinT106700
- MisinT163700
- MisinT241700
- MisinT363200
- MisinT547900

Protein modification > phosphorylation > TKL protein kinase superfamily > LRR-XIII protein kinase families (11):
Misin02G391900 Misin02G412000 Misin05G004100 Misin07G510600 Misin08G289400 Misin15G205500 Misin18G014800 Misin18G085200 Misin19G021100 Misin19G082200 MisinT269800

Protein modification > phosphorylation > TKL protein kinase superfamily > protein kinase (LRR-XIV) (5):
- Misin02G086100
- Misin02G051200
- Misin01G098400
- Misin01G073000
- Misin04G043200

Protein modification > phosphorylation > TKL protein kinase superfamily > protein kinase (LRR-XV) (15):
Misin03G029300 Misin05G093200 Misin05G272200 Misin06G252000 Misin06G252200 Misin06G306900 Misin07G098900 Misin07G109200 Misin12G021400 Misin16G207000 Misin17G207200 Misin18G164600 Misin19G159600 MisinT073500 MisinT249600

Protein modification > phosphorylation > TKL protein kinase superfamily > protein kinase (CrlRLK1) (21):
Misin01G394400, Misin01G503800, Misin02G061300, Misin02G343800, Misin02G385400, Misin02G496900, Misin04G038600, Misin06G073800, Misin11G215700, Misin11G225300, Misin12G018900, Misin12G202000, Misin12G238700, Misin14G076800, Misin16G074900, Misin16G099300, Misin17G068800, Misin17G116500, Misin18G008100, Misin18G210500, Misin19G197200

Protein modification > phosphorylation > TKL protein kinase superfamily > protein kinase (DUF26) (51):
- Misin16G042900
- Misin03G287400
- Misin02G133400
- MisinT025000
- Misin03G284700
- Misin06G278500
- Misin03G028400
- Misin04G309900
- Misin04G018700
- Misin03G354100
- Misin06G162400
- Misin05G169500
- Misin04G310000
- Misin04G387900
- Misin03G286100
- Misin03G287200
- Misin03G287600
- MisinT453600
- Misin18G028200
- MisinT536400
- Misin04G113700
- Misin05G169400
- Misin06G162500
- Misin04G308100
- Misin09G166100
- Misin04G311200
- Misin09G165900
- Misin03G285700
- MisinT080700
- Misin16G130500
- Misin17G034300
- Misin14G158700
- Misin04G311100
- Misin16G184300
- MisinT080500
- Misin03G287500
- Misin04G309100
- Misin03G286700
- Misin01G259400
- Misin02G251500
- Misin03G285400
- Misin04G310600
- MisinT201400
- Misin19G027100
- Misin04G312300
- Misin04G312200
- Misin03G287100
- Misin01G130100
- Misin14G127700
- Misin04G310200
- Misin03G285100

Protein modification > phosphorylation > TKL protein kinase superfamily > protein kinase (Extensin) (11):
- Misin01G480600
- Misin05G034200
- Misin06G243100
- Misin07G537900
- Misin08G327600
- Misin11G137800
- Misin12G144400
- Misin16G087800
- Misin16G132600
- Misin17G091900
- Misin17G132800

Protein modification > phosphorylation > TKL protein kinase superfamily > protein kinase (L-lectin) (111):
- Misin03G315600
- Misin07G413200
- Misin03G067100
- Misin14G010200
- Misin10G154000
- Misin06G229300
- Misin04G344700
- MisinT494700
- Misin13G086400
- Misin03G321000
- Misin03G021200
- Misin05G411100
- Misin17G245700
- Misin04G033500
- Misin02G051700
- Misin06G136500
- Misin17G059900
- Misin03G315900
- Misin13G057300
- Misin15G036600
- Misin17G245800
- Misin01G298500
- Misin15G035500
- Misin08G117000
- Misin07G465500
- Misin15G036700
- Misin01G072600
- Misin03G315700
- Misin07G115500
- Misin07G332600
- Misin04G035000
- MisinT326700
- Misin18G136000
- MisinT316900
- Misin04G072300
- Misin07G175600
- Misin15G208200
- Misin04G034900
- Misin18G245900
- Misin02G208300
- Misin03G022000
- Misin04G034500
- Misin15G035300
- Misin07G175500
- MisinT488600
- Misin15G028700
- Misin03G059400
- Misin12G193000
- Misin03G316000
- Misin04G072200
- Misin02G015300
- Misin04G327200
- Misin01G072500
- Misin15G001300
- Misin12G162100
- Misin04G344600
- Misin04G034300
- Misin07G421800
- Misin18G132400
- Misin17G029200
- Misin14G017500
- Misin01G212800
- Misin04G035200
- Misin05G291700
- Misin13G179100
- Misin07G176500
- Misin01G213000
- Misin01G072400
- Misin11G183600
- Misin03G076100
- Misin19G124100
- MisinT474600
- Misin04G034400
- Misin07G413100
- Misin04G344100
- Misin01G212900
- MisinT494800
- Misin10G153900
- Misin02G397800
- Misin04G165100
- Misin04G075400
- Misin03G022100
- Misin04G033300
- Misin03G022200
- Misin15G147500
- Misin03G021500
- Misin02G052500
- Misin04G082000
- Misin13G057400
- Misin08G121800
- Misin01G410700
- MisinT107600
- Misin03G021400
- Misin19G245000
- Misin02G052600
- Misin01G190000
- Misin14G113600
- Misin03G076200
- Misin01G410800
- Misin07G158600
- MisinT310700
- Misin07G235900
- Misin19G131900
- Misin16G038300
- Misin08G217500
- Misin04G344200
- Misin15G028400
- Misin15G036900
- Misin02G133400
- Misin15G207600
- Misin04G033900

Protein modification > phosphorylation > TKL protein kinase superfamily > protein kinase (LRR-II) (22):
Misin07G103300 Misin07G496300 Misin07G297500 Misin08G103200 Misin07G377800 Misin10G189200 Misin01G113800 Misin13G119500 Misin19G120900 Misin01G028100 Misin08G176300 Misin11G095800 Misin12G104000 Misin17G074200 Misin09G171200 Misin18G122600 Misin02G101100 Misin07G119600 Misin07G127600 Misin13G040900 Misin06G044400 MisinT295600

Protein modification > phosphorylation > TKL protein kinase superfamily > protein kinase (LRK10-1-like) (7):
Misin05G080800, Misin05G209800, Misin06G088900, Misin06G088300, Misin06G226200, Misin16G222700, Misin05G080200

Protein modification > phosphorylation > TKL protein kinase superfamily > protein kinase (LysM) (23):
- Misin01G428000
- Misin02G438900
- Misin03G222000
- Misin05G116000
- Misin05G163900
- Misin05G271200
- Misin06G158000
- Misin06G254900
- Misin07G075500
- Misin07G246200
- Misin07G545300
- Misin08G331900
- Misin09G109100
- Misin10G131900
- Misin13G168700
- Misin13G169000
- Misin17G042100
- Misin18G093700
- Misin19G077000
- Misin19G189900
- MisinT367600
- MisinT522600
- MisinT568300

Protein modification > phosphorylation > TKL protein kinase superfamily > protein kinase (PERK) (20):
- Misin05G265500
- MisinT184900
- Misin06G002700
- Misin01G424500
- Misin18G140000
- Misin06G054200
- MisinT008200
- Misin05G270300
- Misin05G099600
- Misin04G042400
- Misin02G414000
- Misin17G094600
- Misin05G014400
- Misin06G213000
- Misin19G141300
- Misin16G201000
- MisinT358500
- Misin05G238700
- Misin06G263400
- Misin17G000400

Protein modification > phosphorylation > TKL protein kinase superfamily > protein kinase (RKF3) (5):
Misin17G144900, Misin05G369800, Misin07G030200, Misin08G030300, Misin16G144800

Protein modification > phosphorylation > TKL protein kinase superfamily > G-Lectin protein kinase families (84):
- Misin01G012000
- Misin01G180400
- Misin02G162800
- Misin02G176000
- Misin03G097100
- Misin03G258400
- Misin03G258500
- Misin03G290800
- Misin03G290900
- Misin03G291000
- Misin03G292800
- Misin04G162200
- Misin04G271300
- Misin04G271800
- Misin04G316600
- Misin04G316700
- Misin04G316800
- Misin04G318500
- Misin05G221200
- Misin05G221300
- Misin05G295100
- Misin05G295400
- Misin06G220500
- Misin06G220800
- Misin06G221100
- Misin06G221200
- Misin06G279300
- Misin06G279400
- Misin06G279600
- Misin06G342200
- Misin06G353700
- Misin07G091000
- Misin07G242300
- Misin07G501100
- Misin08G104200
- Misin08G297900
- Misin09G025500
- Misin10G124400
- Misin11G222600
- Misin11G222700
- Misin11G222800
- Misin11G223000
- Misin11G223100
- Misin11G223200
- Misin11G223300
- Misin11G224100
- Misin11G224400
- Misin11G224600
- Misin11G225000
- Misin11G225100
- Misin12G080400
- Misin12G237400
- Misin12G238800
- Misin12G239100
- Misin12G239200
- Misin12G239300
- Misin12G239400
- Misin12G239500
- Misin12G239600
- Misin13G052400
- Misin14G058600
- Misin14G079300
- Misin15G061400
- Misin15G070000
- Misin15G099200
- Misin16G041500
- Misin16G095100
- Misin16G110800
- Misin16G191400
- Misin17G033100
- Misin17G105900
- Misin18G033600
- Misin18G057700
- Misin18G170800
- Misin18G171800
- Misin18G207400
- Misin19G031000
- Misin19G056700
- Misin19G139400
- Misin19G200700
- Misin19G210900
- MisinT151400
- MisinT232300
- MisinT368900

Protein modification > phosphorylation > TKL protein kinase superfamily > protein kinase (WAK/WAKL) (141):
Misin12G251000, Misin19G057900, Misin17G072200, Misin16G068600, Misin03G140600, Misin09G155100, Misin16G068200, MisinT308300, Misin08G005200, Misin04G369600, Misin16G150800, Misin18G081900, MisinT324200, Misin07G415900, Misin13G188400, Misin09G061800, Misin07G225600, Misin03G091100, Misin09G033600, Misin02G324500, Misin01G146700, Misin08G211100, Misin08G210500, Misin14G061700, Misin07G195500,
Misin10G055100, Misin11G245400, Misin11G153000, Misin18G082000, Misin02G436100, Misin10G132600, Misin10G199100, Misin07G201100, Misin05G138100, Misin02G438300, Misin17G072300, Misin08G329200, Misin09G154800, Misin11G245500, MisinT064800, Misin15G065500, Misin04G216000, Misin11G020400, Misin14G121300, Misin12G153900, Misin15G159100, Misin03G052100, Misin07G176300, Misin08G318100, Misin11G176300,
Misin07G324200, Misin05G292900, Misin04G147600, Misin07G232700, Misin07G227000, Misin03G194800, Misin10G132400, Misin09G184500, Misin07G224400, Misin07G233000, Misin14G143200, MisinT467900, Misin19G057800, Misin07G225300, Misin07G416100, Misin11G004100, Misin10G055300, Misin07G415600, Misin07G415000, Misin10G160800, Misin13G199000, Misin07G233100, Misin01G428700, Misin03G056700, Misin01G265800,
Misin07G226500, Misin03G092400, Misin05G271600, Misin04G179500, Misin07G541900, Misin11G153100, Misin18G033400, Misin07G223700, Misin18G082100, Misin04G034000, Misin08G211000, Misin19G031100, Misin02G260000, Misin04G064300, Misin07G415200, Misin09G155400, Misin07G411500, Misin04G230800, Misin17G247200, Misin11G237600, Misin19G057600, Misin07G224300, Misin18G033500, Misin12G252800, Misin12G153800,
Misin12G149900, Misin09G155300, Misin18G029100, Misin06G403400, Misin17G037400, Misin11G001600, Misin07G534000, Misin17G037500, Misin09G181500, Misin10G132300, Misin07G416000, Misin19G058200, MisinT180100, Misin05G138200, Misin14G122200, Misin19G051900, MisinT344300, MisinT237700, Misin08G206800, Misin04G032700, Misin08G211300, Misin03G022700, MisinT348000, Misin15G188200, Misin07G153900,
Misin13G075500, Misin09G033700, Misin03G078500, Misin07G223300, Misin03G324800, Misin13G189200, Misin06G152600, Misin11G176200, Misin07G407200, Misin07G151700, Misin15G186400, Misin16G057500, Misin12G221600, Misin09G181400, MisinT546500, MisinT373300

Protein modification > phosphorylation > TKL protein kinase superfamily > protein kinase (Crinkly-like) (9):
- Misin07G209500
- Misin09G095800
- Misin10G079600
- Misin11G086000
- Misin12G087300
- Misin13G003400
- Misin14G012000
- Misin16G039900
- Misin17G030900

Protein modification > phosphorylation > TKL protein kinase superfamily > protein kinase (C-Lectin) (2):
MisinT402800, Misin05G092400

Protein modification > phosphorylation > TKL protein kinase superfamily > protein kinase (Thaumatin) (1):
MisinT211000

Protein modification > phosphorylation > TKL protein kinase superfamily > URK kinase families (8):
Misin03G010500 Misin03G011600 Misin11G078700 Misin11G269500 Misin12G110500 Misin12G189800 Misin12G281900 MisinT482000

Protein modification > phosphorylation > TKL protein kinase superfamily > protein kinase (LRR-III) (52):
- Misin01G029700
- Misin01G364200
- Misin01G371200
- Misin01G386600
- Misin02G343400
- Misin02G361600
- Misin02G377000
- Misin03G015600
- Misin03G113600
- Misin03G175300
- Misin03G346700
- Misin03G347700
- Misin04G038800
- Misin04G134900
- Misin04G365200
- Misin04G396300
- Misin05G195700
- Misin05G312100
- Misin06G006600
- Misin06G087300
- Misin06G152300
- Misin06G180600
- Misin06G303600
- Misin07G229700
- Misin07G276100
- Misin07G308600
- Misin07G431600
- Misin08G224900
- Misin09G185500
- Misin10G158200
- Misin11G165200
- Misin12G107900
- Misin12G186200
- Misin12G251100
- Misin13G143000
- Misin13G183500
- Misin15G084800
- Misin16G175900
- Misin17G170100
- Misin17G261100
- Misin18G062800
- Misin18G134900
- Misin18G201700
- Misin19G078700
- Misin19G084900
- Misin19G209200
- Misin19G220900
- MisinT025100
- MisinT107500
- MisinT220700
- MisinT222600
- MisinT360400

Protein modification > phosphorylation > TKL protein kinase superfamily > protein kinase (MAP3K-RAF) (94):
- Misin14G157800
- Misin06G261300
- Misin14G143300
- Misin02G009300
- Misin08G014200
- Misin14G052200
- Misin10G187300
- Misin03G333700
- Misin12G280400
- Misin12G211300
- Misin14G127000
- Misin18G136800
- Misin19G210300
- Misin18G204700
- Misin05G236600
- MisinT543700
- Misin15G134600
- Misin08G151100
- Misin04G368300
- Misin01G031400
- Misin12G270600
- Misin01G138800
- Misin04G266100
- Misin04G283000
- Misin11G207100
- Misin18G268300
- MisinT213600
- Misin05G360100
- Misin12G261300
- Misin18G200900
- Misin03G230600
- Misin07G057000
- MisinT263300
- Misin08G274300
- Misin03G031900
- Misin07G517700
- Misin05G029800
- Misin03G344400
- Misin03G246900
- Misin09G032200
- Misin01G475700
- Misin17G043400
- Misin01G083000
- Misin07G482400
- Misin01G417200
- Misin07G398600
- Misin06G218300
- Misin19G202000
- Misin10G036800
- Misin07G353200
- Misin17G204400
- Misin13G100200
- Misin06G011700
- Misin07G017900
- Misin16G243600
- Misin03G183200
- Misin19G125000
- Misin03G121200
- Misin07G313700
- Misin06G053300
- Misin19G101700
- Misin07G140100
- Misin15G162300
- Misin18G073800
- Misin02G136300
- Misin07G196400
- Misin13G055200
- Misin19G071200
- Misin16G002000
- MisinT015000
- Misin04G127700
- Misin06G261700
- Misin04G009200
- Misin16G209400
- Misin11G261700
- Misin12G209900
- Misin07G094600
- Misin07G195900
- Misin11G271200
- Misin15G171600
- Misin18G105500
- Misin17G253400
- Misin08G058900
- Misin08G102200
- Misin05G219100
- Misin07G099900
- Misin06G355000
- Misin11G204700
- Misin04G358400
- Misin08G326200
- Misin05G267300
- Misin05G097200
- Misin15G070500
- MisinT247000

Protein modification > phosphorylation > TKL protein kinase superfamily > MLK protein kinase families (8):
Misin05G207900, Misin06G156500, Misin06G156700, Misin06G196100, Misin16G259100, Misin18G203700, Misin19G208200, MisinT259500

Protein modification > phosphorylation > TKL protein kinase superfamily > protein kinase (PERK-related) (3):
Misin16G253800, Misin17G264400, MisinT231400

Protein modification > phosphorylation > TKL protein kinase superfamily > receptor-like protein kinase (RLCK-II) (2):
Misin05G318000 Misin06G305400

Protein modification > phosphorylation > TKL protein kinase superfamily > receptor-like protein kinase (RLCK-IV) (14):
Misin01G022600, Misin01G260600, Misin01G481500, Misin02G017800, Misin02G253500, Misin02G474600, Misin03G037500, Misin04G157100, Misin05G335700, Misin07G546500, Misin08G333100, Misin11G133400, Misin12G140400, Misin17G069700

Protein modification > phosphorylation > TKL protein kinase superfamily > receptor-like protein kinase (RLCK-V) (21):
Misin05G145500, Misin03G074000, Misin17G092200, Misin02G287600, Misin02G405700, Misin05G224400, Misin05G201300, Misin01G423700, Misin06G132700, Misin07G371400, Misin06G208900, Misin01G502900, Misin16G254100, MisinT456400, Misin11G078300, Misin02G498200, Misin16G088900, Misin16G159100, Misin17G264000, Misin04G086700, Misin12G078800

Protein modification > phosphorylation > TKL protein kinase superfamily > receptor-like protein kinase (RLCK-VI) (16):
Misin01G013200, Misin01G418900, Misin02G419100, Misin07G150200, Misin10G055500, Misin11G242600, Misin12G255100, Misin13G071600, Misin14G057800, Misin15G056600, Misin18G218300, Misin18G243600, Misin19G219900, Misin19G248000, MisinT078700, MisinT448200

Protein modification > phosphorylation > TKL protein kinase superfamily > RLCK-VII receptor-like protein kinase families (90):
Misin01G025700, Misin01G213600, Misin01G230000, Misin01G233400, Misin01G323400, Misin01G344100, Misin01G392200, Misin01G404200, Misin01G461900, Misin01G467400, Misin01G495000, Misin01G495100, Misin02G013900, Misin02G200400, Misin02G224200, Misin02G228100, Misin02G312500, Misin02G336200, Misin02G410000, Misin02G455600, Misin02G461400, Misin02G469200, Misin02G503300, Misin03G112600, Misin03G149400,
Misin03G155800, Misin03G181900, Misin03G236500, Misin03G367300, Misin04G167200, Misin04G174800, Misin04G201600, Misin04G259700, Misin04G348400, Misin04G349800, Misin04G388400, Misin04G402800, Misin05G181400, Misin05G297400, Misin05G399800, Misin06G098900, Misin06G178300, Misin06G291200, Misin06G409400, Misin07G015300, Misin07G290500, Misin07G356600, Misin07G438100, Misin07G510800, Misin07G545000,
Misin08G012500, Misin08G145000, Misin08G222700, Misin08G235500, Misin08G289700, Misin08G331600, Misin09G000700, Misin10G011800, Misin11G053200, Misin11G198500, Misin12G171600, Misin13G127600, Misin15G017200, Misin16G007700, Misin16G038600, Misin16G120600, Misin16G166900, Misin16G189400, Misin17G029400, Misin17G120400, Misin17G163400, Misin17G264700, Misin18G082300, Misin18G085500, Misin18G217600,
Misin18G255600, Misin18G266300, Misin18G277200, Misin19G081400, Misin19G220400, Misin19G234000, Misin19G258500, Misin19G263000, MisinT005100, MisinT007200, MisinT033900, MisinT101000, MisinT341800, MisinT503100, MisinT551400

Protein modification > phosphorylation > TKL protein kinase superfamily > RLCK-VIII receptor-like protein kinase families (23):
- Misin01G101500
- Misin01G422200
- Misin02G088900
- Misin02G404600
- Misin03G102900
- Misin03G224500
- Misin04G115100
- Misin04G245600
- Misin05G145700
- Misin05G356200
- Misin06G049100
- Misin06G119200
- Misin06G132800
- Misin06G359200
- Misin07G009100
- Misin07G256900
- Misin08G004900
- Misin08G171600
- Misin11G123800
- Misin12G129600
- Misin13G172900
- Misin17G037900
- MisinT252400

Protein modification > phosphorylation > TKL protein kinase superfamily > RLCK-IX receptor-like protein kinase families (42):
Misin01G289100, Misin01G289400, Misin01G289800, Misin02G278500, Misin02G278600, Misin02G278900, Misin03G116900, Misin03G117100, Misin03G170300, Misin04G132300, Misin04G133400, Misin04G181000, Misin05G177500, Misin05G400100, Misin05G403100, Misin06G171400, Misin06G370600, Misin06G409700, Misin07G041300, Misin07G041400, Misin07G518600, Misin07G548300, Misin08G042100, Misin08G230900, Misin08G232600,
Misin08G334500, Misin11G084600, Misin11G167600, Misin12G085600, Misin12G174300, Misin16G120900, Misin17G120100, Misin18G030900, Misin18G054900, Misin18G055300, Misin18G065800, Misin18G177500, Misin19G029100, Misin19G069300, Misin19G168900, MisinT412000, MisinT412200

Protein modification > phosphorylation > TKL protein kinase superfamily > protein kinase (LRR-IV) (5):
MisinT136500, Misin05G171000, Misin07G193200, Misin18G024700, Misin19G023100

Protein modification > phosphorylation > TKL protein kinase superfamily > receptor-like protein kinase (RLCK-X) (4):
Misin07G064800, Misin08G066700, Misin18G204400, Misin19G201600

Protein modification > phosphorylation > TKL protein kinase superfamily > receptor-like protein kinase (RLCK-XI) (2):
Misin07G156200, MisinT257500

Protein modification > phosphorylation > TKL protein kinase superfamily > receptor-like protein kinase (RLCK-XII) (10):
Misin01G023100, Misin01G273300, Misin01G293800, Misin01G494500, Misin02G017300, Misin02G265300, Misin02G282700, Misin02G505100, Misin11G275200, Misin15G067000

Protein modification > phosphorylation > TKL protein kinase superfamily > receptor-like protein kinase (RLCK-XIII) (10):
- Misin01G177900
- Misin01G508800
- Misin02G178600
- Misin02G492400
- Misin07G007000
- Misin07G426300
- Misin08G002900
- Misin08G221800
- Misin11G159000
- Misin12G165500

Protein modification > phosphorylation > TKL protein kinase superfamily > receptor-like protein kinase (RLCK-XV) (7):
Misin03G238000, Misin07G067200, Misin08G067500, Misin18G056700, Misin18G212300, Misin19G055700, Misin19G195200

Protein modification > phosphorylation > TKL protein kinase superfamily > receptor-like protein kinase (RLCK-Os) (10):
- Misin01G466000
- Misin03G017700
- Misin04G040900
- Misin04G041400
- Misin04G041500
- Misin11G242100
- Misin12G255700
- Misin12G255800
- Misin12G256200
- Misin13G063600

Protein modification > phosphorylation > TKL protein kinase superfamily > protein kinase (DLSV) (105):
Misin10G032100, Misin09G188100, MisinT309700, Misin10G078700, MisinT271400, Misin08G026900, Misin15G202000, Misin10G046900, Misin15G132000, Misin10G076600, MisinT448500, Misin15G205900, Misin09G012000, Misin09G052400, MisinT494100, Misin17G047000, Misin10G075700, Misin09G097300, Misin02G023400, MisinT260500, MisinT020700, Misin10G047800, Misin14G098900, Misin09G095000, Misin09G188000,
MisinT432400, Misin09G082700, Misin15G174300, Misin10G075600, Misin09G172000, Misin03G026900, Misin09G080500, MisinT470000, Misin09G083200, Misin09G134800, Misin09G100400, Misin15G040800, Misin09G163100, Misin14G062600, Misin09G077100, Misin09G081100, Misin10G028300, Misin15G174000, Misin14G090300, Misin09G042500, Misin09G083300, Misin18G226300, Misin09G093400, Misin09G077700, Misin09G098100,
Misin10G033300, Misin15G172700, Misin04G017700, Misin09G188200, Misin09G053300, Misin14G162600, Misin09G083700, Misin09G076300, Misin18G168300, Misin10G075300, Misin10G034300, Misin15G131800, Misin15G132700, Misin09G102800, Misin19G260700, Misin08G027300, Misin06G056300, Misin17G262800, Misin09G102700, Misin18G144700, Misin10G069400, Misin17G005900, Misin08G027400, Misin09G037000, Misin10G078000,
Misin16G255400, Misin09G078700, MisinT268300, Misin13G007800, Misin10G077600, Misin10G083900, Misin15G173800, Misin15G205800, Misin09G172200, Misin09G080200, MisinT160900, Misin10G075500, Misin10G076500, Misin17G043600, Misin09G036900, Misin10G076900, Misin10G073700, Misin15G015800, Misin07G042600, MisinT285600, Misin09G099100, Misin17G262600, MisinT160300, Misin10G085600, Misin10G152600,
Misin04G400600, MisinT421000, Misin09G097700, Misin09G105900, Misin10G037800

Protein modification > phosphorylation > TKL protein kinase superfamily > protein kinase (LRR-V) (15):
Misin19G211200, Misin03G334700, Misin01G236600, Misin01G459000, Misin02G317100, Misin04G278200, Misin08G071900, Misin07G032800, Misin07G072100, Misin04G357700, Misin01G333500, Misin02G229100, Misin07G075900, Misin02G453000, Misin03G251500

Protein modification > phosphorylation > TKL protein kinase superfamily > LRR-VI protein kinase families (28):
Misin02G038300, Misin03G007800, Misin14G018500, Misin15G038600, Misin02G379000, Misin11G276100, MisinT202900, Misin16G170200, Misin12G159700, Misin19G165300, Misin05G218800, MisinT178300, Misin06G217800, Misin01G054100, MisinT104500, Misin15G067700, Misin05G027300, Misin04G407000, Misin01G384500, Misin10G073500, Misin16G106900, Misin06G015200, Misin16G225300, Misin09G092900, Misin17G238600,
Misin16G109400, Misin08G186700, Misin04G001000

Protein modification > phosphorylation > TKL protein kinase superfamily > protein kinase (LRR-VII) (13):
Misin01G500900, Misin02G345200, Misin05G318200, Misin06G305300, Misin07G157200, Misin08G102500, Misin11G190200, Misin12G197100, Misin13G079200, Misin16G173000, Misin17G171800, Misin18G159800, Misin19G154700

Protein modification > phosphorylation > TKL protein kinase superfamily > LRR-VIII protein kinase families (30):
Misin01G365700, MisinT326000, MisinT361200, Misin04G164200, Misin11G211800, Misin15G020600, Misin07G105500, Misin03G148500, Misin11G000400, Misin17G169600, Misin05G310500, Misin17G092100, Misin15G091200, Misin16G178200, Misin07G136000, Misin11G212000, Misin06G303400, Misin12G205000, Misin14G074500, Misin17G167900, Misin03G146000, Misin11G211600, MisinT437000, Misin06G302200, Misin11G211700,
Misin12G204700, MisinT315400, Misin12G001200, Misin16G089500, Misin16G176400

Protein modification > phosphorylation > TKL protein kinase superfamily > protein kinase (LRR-IX) (4):
Misin01G103700 Misin02G091500 Misin11G273100 Misin12G279000
